Pavir.7NG295800 targets
Panicum virgatum, PlantRegMap

Genes with the motif in their promoter (725):
Pavir.8NG294900, Pavir.5KG666800, Pavir.1KG279300, Pavir.7NG113900, Pavir.7NG059600, Pavir.5KG443300, Pavir.9NG025700, Pavir.9NG371700, Pavir.7KG218100, Pavir.1KG426400, Pavir.1NG556700, Pavir.7KG017700, Pavir.7NG251300, Pavir.2KG579000, Pavir.3NG185400, Pavir.J272600, Pavir.1KG381400, Pavir.6NG124800, Pavir.J518800, Pavir.2KG189000, Pavir.3NG073400, Pavir.3KG400900, Pavir.9NG648000, Pavir.7KG078900, Pavir.1KG084100,
Pavir.9NG297500, Pavir.9NG649300, Pavir.7KG047700, Pavir.9NG485100, Pavir.9NG037700, Pavir.J596300, Pavir.2KG147400, Pavir.1KG179200, Pavir.9NG565100, Pavir.9NG318500, Pavir.7KG200300, Pavir.5KG625600, Pavir.6NG309700, Pavir.5NG076100, Pavir.7NG394000, Pavir.8NG150200, Pavir.2NG082000, Pavir.5KG219500, Pavir.4KG102200, Pavir.2KG481300, Pavir.5KG299500, Pavir.7KG428400, Pavir.3KG382100, Pavir.7KG425200, Pavir.1NG507200,
Pavir.5NG153300, Pavir.4KG375100, Pavir.2KG015800, Pavir.9NG307600, Pavir.J149600, Pavir.3KG019800, Pavir.5KG616500, Pavir.9KG627400, Pavir.6NG091000, Pavir.2NG099000, Pavir.5KG247000, Pavir.5KG282600, Pavir.4KG175100, Pavir.J307300, Pavir.8NG043700, Pavir.6KG107300, Pavir.1KG053300, Pavir.6KG241400, Pavir.3KG158500, Pavir.6KG416800, Pavir.9NG829300, Pavir.5NG238100, Pavir.5NG271200, Pavir.9NG116100, Pavir.5NG587300,
Pavir.5KG213100, Pavir.8NG182100, Pavir.5KG334100, Pavir.9NG459800, Pavir.6KG034800, Pavir.8KG315600, Pavir.9NG780200, Pavir.1NG226900, Pavir.2NG154600, Pavir.6KG133100, Pavir.6KG381000, Pavir.3KG445800, Pavir.2KG123400, Pavir.4NG255900, Pavir.9KG348800, Pavir.3NG171200, Pavir.9KG562500, Pavir.6NG339800, Pavir.8KG397600, Pavir.8KG139700, Pavir.6KG039100, Pavir.3KG143500, Pavir.9NG764500, Pavir.9NG789700, Pavir.9NG294500,
Pavir.2KG247700, Pavir.7NG045400, Pavir.8NG003200, Pavir.J775300, Pavir.9NG101100, Pavir.3KG543900, Pavir.7KG396100, Pavir.9KG653100, Pavir.5NG357300, Pavir.4KG299300, Pavir.J008700, Pavir.1NG460100, Pavir.8KG256600, Pavir.5KG012900, Pavir.6KG077300, Pavir.9NG529300, Pavir.4NG101400, Pavir.2NG025700, Pavir.2KG313300, Pavir.3KG111300, Pavir.6NG140400, Pavir.9KG387000, Pavir.9NG092100, Pavir.5NG625800, Pavir.2KG391800,
Pavir.9NG389100, Pavir.1NG271200, Pavir.2NG402200, Pavir.3NG286700, Pavir.3KG176000, Pavir.3NG084400, Pavir.1NG283100, Pavir.9KG296700, Pavir.6NG053400, Pavir.9KG197200, Pavir.8NG088400, Pavir.3NG021900, Pavir.8NG315400, Pavir.7NG168000, Pavir.7NG303200, Pavir.4KG378900, Pavir.J581400, Pavir.6NG048000, Pavir.8KG158900, Pavir.9NG488900, Pavir.9KG574600, Pavir.2KG016500, Pavir.2KG124200, Pavir.9NG388600, Pavir.J462700,
Pavir.5KG560500, Pavir.2KG196600, Pavir.2NG329200, Pavir.1KG188600, Pavir.7KG035600, Pavir.9NG387700, Pavir.5NG086200, Pavir.9NG494500, Pavir.1KG021000, Pavir.9NG100300, Pavir.5NG603000, Pavir.J776900, Pavir.9NG647900, Pavir.7KG285900, Pavir.7NG031900, Pavir.5KG707300, Pavir.3NG122800, Pavir.1NG053400, Pavir.7KG211400, Pavir.2KG296400, Pavir.1NG052500, Pavir.2KG238600, Pavir.2NG194600, Pavir.3NG215100, Pavir.5KG644400,
Pavir.7KG074800, Pavir.J463100, Pavir.5KG511200, Pavir.7KG058300, Pavir.1KG372300, Pavir.6NG286900, Pavir.3NG226600, Pavir.3KG033300, Pavir.6NG065500, Pavir.4KG256600, Pavir.5KG108400, Pavir.2NG067100, Pavir.2KG291900, Pavir.2NG269500, Pavir.7NG100800, Pavir.9KG577300, Pavir.1NG472600, Pavir.3KG408300, Pavir.5NG108900, Pavir.5KG333000, Pavir.4NG252900, Pavir.8KG089400, Pavir.1KG527600, Pavir.8NG243300, Pavir.9KG150400,
Pavir.3KG417900, Pavir.8KG372400, Pavir.1NG556600, Pavir.5NG611600, Pavir.2NG217600, Pavir.9KG477500, Pavir.6KG019900, Pavir.2KG030700, Pavir.9KG416900, Pavir.2KG508100, Pavir.8KG212100, Pavir.1NG123800, Pavir.2NG629200, Pavir.7KG132600, Pavir.J420200, Pavir.9KG330500, Pavir.J334800, Pavir.6KG363500, Pavir.2KG560400, Pavir.7NG061000, Pavir.6KG109000, Pavir.5KG540800, Pavir.J640700, Pavir.8KG320600, Pavir.1KG080400,
Pavir.8NG233100, Pavir.7NG226900, Pavir.4KG283700, Pavir.4KG107700, Pavir.9KG500800, Pavir.8NG332500, Pavir.9NG700400, Pavir.9NG506200, Pavir.6KG331700, Pavir.9NG095700, Pavir.4KG097100, Pavir.1NG105600, Pavir.1KG161100, Pavir.1KG210400, Pavir.7KG421800, Pavir.8NG105100, Pavir.6NG068800, Pavir.1KG263600, Pavir.1NG224800, Pavir.2NG571700, Pavir.2NG378100, Pavir.3KG406400, Pavir.6NG133900, Pavir.5NG396400, Pavir.7NG178000,
Pavir.4NG052700, Pavir.2NG236000, Pavir.3KG118300, Pavir.1KG512400, Pavir.5KG123700, Pavir.8KG208000, Pavir.1NG183400, Pavir.4NG237400, Pavir.5KG412500, Pavir.8KG024300, Pavir.7NG237700, Pavir.9KG348900, Pavir.2NG391800, Pavir.4KG167200, Pavir.J431300, Pavir.J706000, Pavir.J314200, Pavir.6NG084600, Pavir.9NG302500, Pavir.7KG102000, Pavir.1KG241800, Pavir.9NG845700, Pavir.6KG120400, Pavir.6KG005700, Pavir.5KG583100,
Pavir.5NG260700, Pavir.9NG550600, Pavir.4KG334400, Pavir.9KG398100, Pavir.7KG382100, Pavir.5KG022000, Pavir.4NG240200, Pavir.1KG286700, Pavir.5KG172700, Pavir.J463400, Pavir.7KG046800, Pavir.1KG265100, Pavir.2NG391700, Pavir.2NG343700, Pavir.5NG105700, Pavir.4NG075500, Pavir.3KG165800, Pavir.9NG626500, Pavir.5NG026200, Pavir.5NG519500, Pavir.7NG352200, Pavir.4KG157200, Pavir.8KG233800, Pavir.4NG237300, Pavir.1NG424700,
Pavir.6KG186800, Pavir.4NG216900, Pavir.5KG032100, Pavir.8KG231700, Pavir.J150300, Pavir.5NG216200, Pavir.J455400, Pavir.5NG147100, Pavir.5NG630400, Pavir.3KG183600, Pavir.J695100, Pavir.9KG176000, Pavir.5KG588400, Pavir.J772900, Pavir.9NG745500, Pavir.7KG144100, Pavir.5KG029800, Pavir.6KG076900, Pavir.7NG240800, Pavir.1KG196000, Pavir.7NG362500, Pavir.8KG180700, Pavir.5KG404500, Pavir.5NG436300, Pavir.7NG037600,
Pavir.5KG540900, Pavir.6KG140400, Pavir.5KG605600, Pavir.2KG040500, Pavir.2KG183800, Pavir.1KG003500, Pavir.2NG177700, Pavir.1NG188100, Pavir.J773600, Pavir.8NG041100, Pavir.8NG056000, Pavir.3KG545000, Pavir.9NG269300, Pavir.3KG509400, Pavir.7NG172500, Pavir.J734800, Pavir.9KG174400, Pavir.3NG282300, Pavir.3KG509100, Pavir.8NG109400, Pavir.2KG180200, Pavir.5KG718500, Pavir.J486400, Pavir.6KG050400, Pavir.9NG491800,
Pavir.1KG178800, Pavir.2KG038900, Pavir.6NG162500, Pavir.2KG109500, Pavir.4KG184800, Pavir.7NG125800, Pavir.2KG417500, Pavir.4KG347200, Pavir.3KG132900, Pavir.2NG464200, Pavir.7KG383100, Pavir.7KG094300, Pavir.2KG587700, Pavir.J714100, Pavir.9KG542700, Pavir.6KG083600, Pavir.2KG044300, Pavir.2NG266600, Pavir.5NG318200, Pavir.7KG239400, Pavir.2KG357900, Pavir.8NG307900, Pavir.1NG248500, Pavir.1KG024800, Pavir.3NG066300,
Pavir.2KG297000, Pavir.8KG151400, Pavir.3KG510000, Pavir.3KG092500, Pavir.9KG326700, Pavir.2NG239300, Pavir.9KG238900, Pavir.9NG706100, Pavir.8NG080100, Pavir.8KG018500, Pavir.1KG029200, Pavir.4KG058500, Pavir.5KG630900, Pavir.8NG213700, Pavir.1KG517600, Pavir.8NG005500, Pavir.4KG203700, Pavir.4KG184600, Pavir.4NG275600, Pavir.5NG270900, Pavir.1NG196200, Pavir.9NG781900, Pavir.5KG305200, Pavir.3KG130300, Pavir.6NG215300,
Pavir.5NG126900, Pavir.4KG348700, Pavir.5KG581100, Pavir.J117700, Pavir.8NG023000, Pavir.2KG348500, Pavir.4KG097000, Pavir.J338200, Pavir.5NG095200, Pavir.3KG053200, Pavir.3KG510100, Pavir.9KG382600, Pavir.J581200, Pavir.5NG036000, Pavir.9KG143000, Pavir.6NG203300, Pavir.5KG243200, Pavir.9NG783700, Pavir.1KG003000, Pavir.6NG215500, Pavir.2KG267400, Pavir.3KG312500, Pavir.6NG256600, Pavir.7KG070000, Pavir.7KG100900,
Pavir.6NG289700, Pavir.5NG402700, Pavir.7NG098500, Pavir.9KG115600, Pavir.9NG715100, Pavir.8NG003100, Pavir.1NG486900, Pavir.3NG282400, Pavir.5KG184600, Pavir.3KG143600, Pavir.9NG725200, Pavir.9NG471000, Pavir.1NG191000, Pavir.1NG447800, Pavir.4KG125300, Pavir.7KG433600, Pavir.5KG538000, Pavir.1NG112000, Pavir.7KG046900, Pavir.5KG191600, Pavir.8KG115200, Pavir.1KG114200, Pavir.8KG105300, Pavir.1NG395000, Pavir.5KG691900,
Pavir.7KG273400, Pavir.8KG272500, Pavir.2NG197900, Pavir.6NG034100, Pavir.7NG400000, Pavir.5KG545600, Pavir.7KG423700, Pavir.6KG414000, Pavir.8KG208200, Pavir.8KG154900, Pavir.6KG254800, Pavir.3KG024900, Pavir.3NG006000, Pavir.7KG373000, Pavir.9NG467900, Pavir.2KG536100, Pavir.9NG271300, Pavir.6NG079400, Pavir.1NG311400, Pavir.3KG291400, Pavir.3NG190500, Pavir.7NG402000, Pavir.6NG140700, Pavir.2KG126900, Pavir.5NG071400,
Pavir.9NG051100, Pavir.3NG219500, Pavir.1KG530400, Pavir.7NG106500, Pavir.9KG566200, Pavir.7NG409800, Pavir.1KG508700, Pavir.4KG320000, Pavir.7NG111100, Pavir.3NG327000, Pavir.7KG200400, Pavir.5NG611500, Pavir.9NG100900, Pavir.6NG366600, Pavir.3NG173100, Pavir.6NG180400, Pavir.5NG279100, Pavir.6NG138000, Pavir.8NG189600, Pavir.9NG535200, Pavir.2NG204000, Pavir.3KG533900, Pavir.6NG073900, Pavir.4KG128800, Pavir.6NG076000,
Pavir.5NG465100, Pavir.2KG287800, Pavir.4KG352000, Pavir.9KG317500, Pavir.7KG201900, Pavir.2KG472200, Pavir.9KG594600, Pavir.2KG136800, Pavir.3NG064600, Pavir.4KG304800, Pavir.9NG609800, Pavir.2KG166100, Pavir.1NG123700, Pavir.9KG215900, Pavir.4KG393000, Pavir.8KG058200, Pavir.1NG234400, Pavir.9NG269200, Pavir.3KG453100, Pavir.5KG075600, Pavir.3KG319700, Pavir.3NG073300, Pavir.J293000, Pavir.3KG237600, Pavir.J607900,
Pavir.5KG621500, Pavir.6KG218900, Pavir.7NG018600, Pavir.5KG565700, Pavir.5KG637400, Pavir.8KG157300, Pavir.3KG431200, Pavir.4NG304700, Pavir.9NG677000, Pavir.5KG118800, Pavir.9NG734600, Pavir.7NG228300, Pavir.3KG509300, Pavir.5NG493300, Pavir.2KG467000, Pavir.4KG231600, Pavir.2NG303400, Pavir.1NG560700, Pavir.2NG172900, Pavir.3KG007300, Pavir.1NG079000, Pavir.1NG551600, Pavir.4NG131100, Pavir.5NG039100, Pavir.2NG517000,
Pavir.2NG229500, Pavir.1NG439000, Pavir.9NG738600, Pavir.2KG070000, Pavir.6NG015700, Pavir.5NG007200, Pavir.8NG030800, Pavir.9KG001100, Pavir.6NG116500, Pavir.5KG432800, Pavir.5KG075000, Pavir.1NG112100, Pavir.2KG544600, Pavir.5NG370200, Pavir.9KG309200, Pavir.8NG022900, Pavir.4KG139700, Pavir.9NG826000, Pavir.J141500, Pavir.9NG086000, Pavir.1NG152300, Pavir.6KG289200, Pavir.1NG185900, Pavir.1NG043200, Pavir.2NG175200,
Pavir.7KG042100, Pavir.2NG323300, Pavir.5NG055500, Pavir.7NG119200, Pavir.6KG405500, Pavir.7KG054600, Pavir.J755700, Pavir.1NG560600, Pavir.9NG459700, Pavir.9KG317300, Pavir.3NG006100, Pavir.4KG380100, Pavir.2NG596900, Pavir.2NG320800, Pavir.1KG238500, Pavir.4KG262900, Pavir.2KG027400, Pavir.7NG242200, Pavir.5NG004600, Pavir.1NG365400, Pavir.J077500, Pavir.5NG388700, Pavir.5NG195500, Pavir.3NG226500, Pavir.9KG578800,
Pavir.8KG365100, Pavir.4NG227200, Pavir.J654300, Pavir.2KG416600, Pavir.9KG246800, Pavir.1NG190900, Pavir.9NG116200, Pavir.8NG104700, Pavir.9KG363700, Pavir.8KG213500, Pavir.1NG191100, Pavir.2KG376400, Pavir.5KG539500, Pavir.9KG026000, Pavir.2KG141700, Pavir.8NG182300, Pavir.5NG204100, Pavir.J748100, Pavir.1NG541800, Pavir.2NG171400, Pavir.9NG248600, Pavir.9NG224800, Pavir.2NG272100, Pavir.9NG809900, Pavir.5NG435700,
Pavir.2NG630300, Pavir.J190300, Pavir.8KG244600, Pavir.9KG122900, Pavir.2KG076000, Pavir.5KG032000, Pavir.5NG565600, Pavir.6KG100200, Pavir.9NG198300, Pavir.3NG213900, Pavir.6KG075900, Pavir.1NG007500, Pavir.9KG399000, Pavir.9NG480500, Pavir.5KG645900, Pavir.5KG518000, Pavir.5NG062000, Pavir.7NG113200, Pavir.7KG162200, Pavir.8KG343900, Pavir.4NG060200, Pavir.7KG298900, Pavir.J457900, Pavir.9NG659700, Pavir.3KG029600,
Pavir.6KG256200, Pavir.2KG453800, Pavir.J773200, Pavir.3KG020300, Pavir.8KG176900, Pavir.9NG769500, Pavir.3NG280900, Pavir.7NG073500, Pavir.4KG036400, Pavir.5NG637500, Pavir.J487300, Pavir.5KG552800, Pavir.6NG152100, Pavir.5NG582500, Pavir.5KG373900, Pavir.4KG409900, Pavir.3KG264400, Pavir.8KG082500, Pavir.9NG215800, Pavir.6KG127300, Pavir.9KG590500, Pavir.5KG266600, Pavir.2KG429900, Pavir.5NG190400, Pavir.5KG287700,
Pavir.5KG566400, Pavir.2KG367800, Pavir.2NG412200, Pavir.2NG098400, Pavir.9NG090900, Pavir.7NG240700, Pavir.2KG064000, Pavir.J379200, Pavir.9KG131900, Pavir.8NG170700, Pavir.9NG211900, Pavir.6KG001200, Pavir.J239800, Pavir.7NG259600, Pavir.3NG123800, Pavir.5NG027600, Pavir.5KG282700, Pavir.3NG051700, Pavir.1NG323300, Pavir.3KG081700, Pavir.8NG249100, Pavir.9NG352000, Pavir.9KG095900, Pavir.9KG505200, Pavir.6KG392200,
Pavir.7KG037400, Pavir.1NG185800, Pavir.5NG475500, Pavir.7KG055900, Pavir.4KG065700, Pavir.6KG347700, Pavir.3NG064400, Pavir.2KG555400, Pavir.8KG168700, Pavir.4KG372900, Pavir.2KG563100, Pavir.J475300, Pavir.6KG176000, Pavir.2NG155300, Pavir.2KG556300, Pavir.J087300, Pavir.9KG439300, Pavir.2NG512100, Pavir.4KG379200, Pavir.4KG396700, Pavir.7KG181800, Pavir.6KG155900, Pavir.4NG110100, Pavir.5KG083800, Pavir.1NG375100
